Organism: Martelella endophytica. Proteins placed by automatic annotation (unreviewed entries).

Sub-pathway: L-homocysteine from S-adenosyl-L-homocysteine
Step 1 of 1: adenosylhomocysteinase (EC 3.13.2.1). Genes: ahcY (TM49_06185, A0A0D5LN78)
  S-adenosyl-L-homocysteine + H2O = L-homocysteine + adenosine [RHEA:21708]

Pathway: L-homocysteine biosynthesis (amino-acid biosynthesis) in Martelella endophytica.
